A KEGG organism pathway
Organism: Streptomonospora litoralis (Prokaryotes > Bacteria > Actinomycetota > Streptomonospora)
Projected from a reference pathway through KEGG orthologs, so not all of it need apply to this organism.

Reactions
- p-Tolualdehyde => Toluate. p-Tolualdehyde + NADP+ + H2O <=> Toluate + NADPH + H+ (R05289, EC 1.2.1.28). Catalysed by benzaldehyde dehydrogenase (NAD): xylC (EKD16_07965).
- 2-Methylbenzaldehyde => o-Toluate. 2-Methylbenzaldehyde + NADP+ + H2O <=> o-Toluate + NADPH + H+ (R05663, EC 1.2.1.28). Catalysed by benzaldehyde dehydrogenase (NAD): xylC.
- 3-Methylbenzaldehyde => m-Methylbenzoate. 3-Methylbenzaldehyde + NADP+ + H2O <=> m-Methylbenzoate + NADPH + H+ (R05664, EC 1.2.1.28). Catalysed by benzaldehyde dehydrogenase (NAD): xylC.
- 2-Hydroxy-5-methyl-cis,cis-muconate <=> 2-Oxo-5-methyl-cis-muconate (R05389, EC 5.3.2.6). Catalysed by 4-oxalocrotonate tautomerase: EKD16_24335.

The pathway described above: Xylene degradation - Streptomonospora litoralis
KEGG pathway strr00622
Class: Metabolism > Xenobiotics biodegradation and metabolism
